Oxidative phosphorylation in Maioricimonas rarisocia

Class: Energy metabolism. Proteins placed by automatic annotation (unreviewed entries).

Member: cytochrome-c oxidase (EC 7.1.1.9). Genes: ctaD (Mal4_52340, A0A517ZEH6), caaA (Mal4_55430, A0A517ZFC1)
  4 Fe(II)-[cytochrome c] + O2 + 8 H(+)(in) = 4 Fe(III)-[cytochrome c] + 2 H2O + 4 H(+)(out) [RHEA:11436]
